Organism: Klenkia taihuensis. Proteins placed by automatic annotation (unreviewed entries).

Other members. Genes: SAMN05661030_2789 (A0A1I1QHH4)

Pathway: UDP-alpha-D-xylose biosynthesis (nucleotide-sugar biosynthesis) in Klenkia taihuensis.
